MapMan bin: Chromatin organisation > organelle machinery > plastid nucleoid-associated activities > regulatory protein (TCP34)
Species: Miscanthus sinensis
Database: MapMan bin assignment (PLAZA 5.0)
Identifier: 12.6.2.2
Parent bin: Chromatin organisation > organelle machinery > plastid nucleoid-associated activities

Genes assigned to this bin (2):
- Misin04G125700
- Misin03G121800
